L-threonine biosynthesis in Hoylesella oralis ATCC 33269

Class: Amino-acid biosynthesis. Proteins placed by automatic annotation (unreviewed entries).

Sub-pathway: L-threonine from L-aspartate
Step 1 of 5: aspartate kinase (EC 2.7.2.4). Genes: lysC (HMPREF0663_12250, E7RSI2)
  L-aspartate + ATP = 4-phospho-L-aspartate + ADP [RHEA:23776]
Step 1 of 5: aspartate kinase (EC 2.7.2.4); homoserine dehydrogenase (EC 1.1.1.3). Genes: thrA (HMPREF0663_12343, E7RSS5)
  L-aspartate + ATP = 4-phospho-L-aspartate + ADP [RHEA:23776]
  L-homoserine + NAD(+) = L-aspartate 4-semialdehyde + NADH + H(+) [RHEA:15757]
  L-homoserine + NADP(+) = L-aspartate 4-semialdehyde + NADPH + H(+) [RHEA:15761]
Step 2 of 5: aspartate-semialdehyde dehydrogenase (EC 1.2.1.11). Genes: asd (HMPREF0663_10110, E7RLW0)
  L-aspartate 4-semialdehyde + phosphate + NADP(+) = 4-phospho-L-aspartate + NADPH + H(+) [RHEA:24284]
Step 5 of 5: threonine synthase (EC 4.2.3.1). Genes: thrC (HMPREF0663_12341, E7RSS3)
  O-phospho-L-homoserine + H2O = L-threonine + phosphate [RHEA:10840]
